# Phytohormone action > gibberellin

Organism: Acer truncatum
Source: MapMan bin assignment (PLAZA 5.0)

Phytohormone action > gibberellin > biosynthesis (9):
- Atru.chr1.3210
- Atru.chr13.1621
- Atru.chr13.598
- Atru.chr4.964
- Atru.chr5.13
- Atru.chr5.1453
- Atru.chr7.1276
- Atru.chr7.2221
- Atru.chr7.2340

Phytohormone action > gibberellin > perception and signal transduction (9):
Atru.chr1.1886 Atru.chr2.533 Atru.chr11.665 Atru.chr13.769 Atru.chr6.3374 Atru.chr5.1400 Atru.chr6.2606 Atru.chr5.1308 Atru.chr7.1265

Phytohormone action > gibberellin > modification and degradation (10):
Atru.chr10.1226, Atru.chr4.1603, Atru.chr4.3110, Atru.chr1.3963, Atru.chr1.3969, Atru.chr3.2038, Atru.chr5.89, Atru.chr2.3554, Atru.chr2.3535, Atru.chr5.90

Identifier: 11.6
Parent bin: Phytohormone action
Child terms with annotated genes: Phytohormone action > gibberellin > biosynthesis (9); Phytohormone action > gibberellin > perception and signal transduction (9); Phytohormone action > gibberellin > modification and degradation (10)
